oleate beta-oxidation (reductase-dependent, yeast) in Penicillium vulpinum
Subsystem of Pvulpinum (Penicillium-GEMs), a genome-scale metabolic model of Penicillium vulpinum. It holds 3 reactions and 2 genes.
The model file names no subsystems; reactions are grouped by the subsystem or pathway that their identifiers have in BiGG, VMH, KEGG or MetaCyc, so a group may be only a fragment of its pathway.

reaction | equation | compartment | EC | gene rule | PMID
3,5-tetradecadienoyl-CoA isomerase | 3-trans,5-cis-tetradecadienoyl-CoA -> 2-trans,4-trans-tetradecadienoyl-CoA | CCO-CYTOSOL | - | PENSP8T00000001479 | -
2-trans,4-trans-tetradecadienoyl-CoA reductase | 2-trans,4-trans-tetradecadienoyl-CoA + NADPH + H+ -> 3-trans-tetradecenoyl-CoA + NADP+ | CCO-CYTOSOL | - | PENSP8T00000010327 | -
3-trans-tetradecenoyl-CoA isomerase | 3-trans-tetradecenoyl-CoA -> 2-trans-tetradecenoyl-CoA | CCO-CYTOSOL | - | PENSP8T00000001479 | -